Glycerophospholipid metabolism in Rhodococcus gordoniae

Class: Membrane lipid metabolism. Proteins placed by automatic annotation (unreviewed entries).

Member: glycerol-3-phosphate dehydrogenase [NAD(P)(+)] (EC 1.1.1.94); glycerol-3-phosphate dehydrogenase (NAD(+)) (EC 1.1.1.8). Genes: gpsA_1 (NCTC13296_01428, A0A379LZ09), gpsA_2 (NCTC13296_02699, A0A379M374)
  sn-glycerol 3-phosphate + NAD(+) = dihydroxyacetone phosphate + NADH + H(+) [RHEA:11092]
  sn-glycerol 3-phosphate + NADP(+) = dihydroxyacetone phosphate + NADPH + H(+) [RHEA:11096]
